Pyridoxine 5'-phosphate biosynthesis in Glareola pratincola

Class: Cofactor biosynthesis. Proteins placed by automatic annotation (unreviewed entries).

Sub-pathway: pyridoxine 5'-phosphate from D-erythrose 4-phosphate
Step 3 of 5: phosphoserine transaminase (EC 2.6.1.52). Genes: Psat1 (GLAPRA_R08434, A0A7L4M4G0)
  O-phospho-L-serine + 2-oxoglutarate = 3-phosphooxypyruvate + L-glutamate [RHEA:14329]
